9749 (GEMsforTrophicLevels): Beta-alanine metabolism
Organism: Delphinapterus leucas
17 reactions and 22 genes.

1. HMR_4078, EC 1.5.3.17
   H2O + O2 + spermine -> 3-amino-propanal + H2O2 + spermidine  (cytosol)
   Genes: SMOX

2. Aldehyde Dehydrogenase (NAD+), EC 1.2.1.3
   3-amino-propanal + H2O + NADP+ -> beta-alanine + 2 H+ + NADPH  (cytosol)
   Genes: ALDH7A1 or ALDH1B1 or ALDH9A1 or ALDH2 or ENSDLEG00000019591 or ALDH3A2

3. HMR_4425, EC 6.3.2.11
   ATP + beta-alanine + histidine -> AMP + carnosine + H+ + PPi  (cytosol)
   Genes: CARNS1
   Evidence: PMID 448355, 487087

4. HMR_4427, EC 3.4.13.3, 3.4.13.20
   carnosine + H2O -> beta-alanine + histidine  (cytosol)
   Genes: CNDP1 or CNDP2
   Evidence: PMID 2334521, 4026801

5. HMR_7993, EC 1.2.1.3
   3-amino-propanal + H2O + NAD+ -> beta-alanine + 2 H+ + NADH  (cytosol)
   Genes: ALDH7A1 or ALDH1B1 or ALDH9A1 or ALDH2 or ENSDLEG00000019591 or ALDH3A2

6. HMR_7991
   H2O + O2 + spermidine -> 1,3-diaminopropane + 4-aminobutanal + H2O2  (cytosol)

7. HMR_7992, EC 1.4.3.6, 1.4.3.21, 1.4.3.22
   1,3-diaminopropane + H2O + O2 -> 3-amino-propanal + H+ + H2O2 + NH3  (cytosol)
   Genes: AOC3 or AOC2 or AOC1

8. 1, 3-Diaminopropane:Oxygen Oxidoreductase (Deaminating), EC 1.4.3.6
   1,3-diaminopropane + H2O + O2 -> 3-amino-propanal + H2O2 + NH4+  (cytosol)
   Genes: AOC3 or AOC2 or AOC1
   Evidence: PMID 15035803, 8920635, 9653080

9. HMR_4689
   4-aminobutanal + H2O + NAD+ -> 4-aminobutyrate + 2 H+ + NADH  (cytosol)
   Genes: ALDH9A1

10. HMR_4174, EC 4.1.1.11, 4.1.1.15
   aspartate + H+ -> beta-alanine + CO2  (cytosol)
   Genes: GAD2 or GAD1
   Evidence: PMID 10411630, 12887686, 1516767, 2878977, 6387051, 6707648

11. HMR_4330, EC 2.6.1.55, 2.6.1.19
   3-oxopropanoate + glutamate <-> AKG + beta-alanine  (mitochondria)
   Genes: ABAT
   Evidence: PMID 10447691, 23842, 3113494, 3132542, 4154214, 4719123, 7851425

12. HMR_4347, EC 3.5.1.6
   3-ureidopropionate + H+ + H2O -> beta-alanine + CO2 + NH3  (cytosol)
   Genes: UPB1
   Evidence: PMID 10542323, 15638804, 3678231

13. HMR_4688, EC 1.2.1.3, 1.2.1.19
   4-aminobutanal + H2O + NAD+ -> 4-aminobutyrate + 2 H+ + NADH  (mitochondria)
   Genes: ALDH7A1 or ALDH1B1 or ALDH9A1 or ALDH2 or ENSDLEG00000019591 or ALDH3A2
   Evidence: PMID 2925663, 8155713, 8269919, 8786138, 9417993

14. HMR_4735, EC 4.2.1.17
   acrylyl-CoA + H2O <-> 3-hydroxypropionyl-CoA  (mitochondria)
   Genes: HADHA and ECHS1 and EHHADH
   Evidence: PMID 10671535

15. 3-Hydroxyisobutyryl-Coenzyme A Hydrolase, EC 3.1.2.4
   H2O + 3-hydroxypropionyl-CoA -> CoA + H+ + hydracrylate  (cytosol)
   Genes: HIBCH
   Evidence: PMID 8824301

16. Beta-Aminopropion Aldehyde:NAD+ Oxidoreductase, Mitochondrial, EC 1.5.1.12
   H2O + NAD+ + 3-amino-propanal -> beta-alanine + 2 H+ + NADH  (mitochondria)
   Genes: ALDH4A1 or ALDH1B1 or ALDH2 or ENSDLEG00000019591

17. Propenoyl Coenzyme A Hydrolase, Peroxisomal, EC 4.2.1.17
   H2O + acrylyl-CoA -> 3-hydroxypropionyl-CoA  (peroxisome)
   Genes: EHHADH
   Evidence: PMID 8188243